Clusters of the STRING functional association network
Organism: Dickeya dadantii

Regulation of nitrogen utilization, and GlnD PII-uridylyltransferase: glnE (Glutamine synthetase adenylyltransferase); glnD (Uridylyltransferase/uridylyl-removing enzyme); amtB (Protein involved in ammonium transmembrane transporter activity and tr); glnK (Nitrogen assimilation regulatory protein for GlnL, GlnE, and AmtB); glnB (Regulatory protein P-II for glutamine synthetase)
Mostly uncharacterized, incl. Pilus, and Host cell membrane: slyA (DNA-binding transcriptional activator); hrpL (RNA polymerase sigma-54 factor rpoN); orf3 (Hypothetical protein); hrpD (HrpD); hrpB (HrpB); hrpA (Hrp pili protein hrpA); hrpS (HrpS type III protein secretion system regulatory protein); hrpY (DNA-binding response regulator, LuxR family, near polyamine transporte); hrpX (Type III protein secretion system sensor kinase); hrpV (HrpV); hrpN (Harpin hrpN); hrpT (HrpT precursor); hrpG (HrpG precursor); hrpF (HrpF); plcA (Extracellular phospholipase C); orf2 (Hypothetical protein)
Mixed, incl. Pilus, and Histidine kinase: hrpL (RNA polymerase sigma-54 factor rpoN); hrpA (Hrp pili protein hrpA); hrpS (HrpS type III protein secretion system regulatory protein); hrpY (DNA-binding response regulator, LuxR family, near polyamine transporte); hrpX (Type III protein secretion system sensor kinase)
Uncharacterized: hrpV (HrpV); hrpT (HrpT precursor); hrpG (HrpG precursor); hrpF (HrpF); plcA (Extracellular phospholipase C)
Mixed, incl. Small GTP-binding protein domain, and Peptidase S26: rpoE (RNA polymerase, sigma 24 (sigma E) factor); rseA (Anti-sigma factor); rseB (Anti-sigma factor); rseC (RseC protein involved in reduction of the SoxR iron-sulfur cluster); lepA (GTP-binding membrane protein); lepB (Signal peptidase I); rnc (RNase III); era (Membrane-associated, 16S rRNA-binding GTPase); recO (Gap repair protein); pdxJ (Pyridoxine 5'-phosphate synthase); ADM99584.1 (Protein involved in (DEPRECATED) molecular function unknown and (DEPRE)
Mixed, incl. Peptidase S26, and mRNA processing: lepA (GTP-binding membrane protein); lepB (Signal peptidase I); rnc (RNase III); era (Membrane-associated, 16S rRNA-binding GTPase); recO (Gap repair protein); pdxJ (Pyridoxine 5'-phosphate synthase)
Mixed, incl. Serine aminopeptidase, S33, and Single cache domain 3: yeaO (Protein involved in (DEPRECATED) molecular function unknown and (DEPRE); yjfO (Protein involved in (DEPRECATED) molecular function unknown and (DEPRE); ADM99876.1 (Protein involved in signal transducer activity, taxis, chemotaxis and ); yjfP (palmitoyl-CoA and pNP-butyrate esterase); ADM99874.1 (Protein involved in (DEPRECATED) molecular function unknown and (DEPRE)
Mixed, incl. rRNA 2-O-methylation, and Four helix bundle sensory module for signal transduction: ADM99884.1 (Methyl-accepting chemotaxis protein I (serine chemoreceptor protein)); ADM99883.1 (Protein involved in (DEPRECATED) molecular function unknown and (DEPRE); rlmB (23S rRNA (Gm2251)-methyltransferase); ADM99879.1 (Protein involved in (DEPRECATED) molecular function unknown and (DEPRE); ADM99878.1 (Protein involved in (DEPRECATED) molecular function unknown and (DEPRE)
Mixed, incl. SbmA/BacA-like family, and Target SNARE coiled-coil homology domain: ADM96441.1 (Putative exported protein); ADM96442.1 (Protein involved in (DEPRECATED) molecular function unknown and (DEPRE); sbmA (Protein involved in (OBSOLETE) ATP-binding cassette (ABC) transporter ); ADM98698.1 (Protein involved in (DEPRECATED) molecular function unknown and (DEPRE); ADM98699.1 (Methyl-accepting chemotaxis protein); ADM96440.1 (Protein consists of two half repeats and two full repeats of GDVKKRFQR)
Mixed, incl. HlyD family secretion protein, and Efflux transmembrane transporter activity: tolC (Protein involved in transporter activity, transport and protein transp); ADM97711.1 (Probable RND efflux membrane fusion protein); ADM97710.1 (RND multidrug efflux transporter); untM (Antimicrobial peptide ABC transporter, permease component); untA (ABC transporter, ATP-binding protein); ADM96999.1 (Putative short-chain dehydrogenase/reductase); ADM97000.1 (Cation efflux system protein); ADM97001.1 (RND efflux membrane fusion protein); ADM97002.1 (Transcriptional regulator, TetR family); ADM97003.1 (Outer membrane protein); ADM97004.1 (Cation efflux protein); macB (Putative ABC transporter, ATP-binding protein); macA (Macrolide-specific efflux protein); ADM97192.1 (Probable cog3713, mipa like outer membrane v transmembrane protein); ADM97193.1 (Phosphate regulon transcriptional regulatory protein phoB); ADM97194.1 (Sensor protein baeS); ADM97195.1 (Probable RND efflux membrane fusion protein); ADM97196.1 (RND efflux transporter); ytfH (Predicted transcriptional regulator); ADM97199.1 (Putative hemagglutinin/hemolysin-related protein); ADM97200.1 (Outer membrane protein); ADM97201.1 (Protein involved in (DEPRECATED) molecular function unknown and (DEPRE); ADM97202.1 (Protein involved in (DEPRECATED) molecular function unknown and (DEPRE); ADM97203.1 (Protein involved in (DEPRECATED) molecular function unknown, metalloen); sbmC2 (DNA gyrase inhibitory protein); ADM97207.1 (Protein involved in (OBSOLETE) ATP-binding cassette (ABC) transporter ); ADM97208.1 (Protein involved in (DEPRECATED) molecular function unknown and (DEPRE); ADM97209.1 (ABC transporter, permease protein); ADM97210.1 (Outer membrane efflux family protein); ADM97211.1 (Probable RND efflux membrane fusion protein); ADM99228.1 (Probable RND efflux membrane fusion protein); ADM99227.1 (Multidrug efflux protein); ADM99226.1 (Probable outer membrane multidrug efflux lipoprotein, OMF family precu); ADM96908.1 (Putative methyltransferase); ADM96905.1 (Acriflavin resistance protein); ADM96904.1 (Probable Co/Zn/Cd efflux system membrane fusion protein); acrA (HylD domain); acrB (Multidrug efflux system protein); ADM98087.1 (Protein involved in (DEPRECATED) molecular function unknown and (DEPRE); ADM98088.1 (Protein involved in (OBSOLETE) ATP-binding cassette (ABC) transporter ); ADM98089.1 (ABC transporter, ATP-binding protein); ADM98090.1 (Outer membrane efflux family protein); ADM98091.1 (Probable RND efflux membrane fusion protein); cusA (Cobalt-zinc-cadmium resistance protein czcA); cusB (Probable Co/Zn/Cd efflux system membrane fusion protein); ADM97580.1 (Heavy metal RND efflux outer membrane protein, CzcC family); ADM97581.1 (Probable Co/Zn/Cd efflux system membrane fusion protein); ADM97582.1 (Protein involved in (DEPRECATED) molecular function unknown and (DEPRE); galM (Aldose 1-epimerase); galK (Galactokinase); galT (Galactose-1-phosphate uridylyltransferase); galE (UDP-glucose-4-epimerase); ybhP (Endonuclease/Exonuclease/phosphatase family protein); ybhR (YbhR); ybhS (Protein involved in (OBSOLETE) ATP-binding cassette (ABC) transporter ); ybhF (ABC transporter multidrug efflux pump, fused ATP-binding domains); ybhG (Hypothetical UPF0194 membrane protein ybhG)
Mixed, incl. HlyD family secretion protein, and Efflux transmembrane transporter activity: tolC (Protein involved in transporter activity, transport and protein transp); ADM97711.1 (Probable RND efflux membrane fusion protein); ADM97710.1 (RND multidrug efflux transporter); untM (Antimicrobial peptide ABC transporter, permease component); untA (ABC transporter, ATP-binding protein); ADM96999.1 (Putative short-chain dehydrogenase/reductase); ADM97000.1 (Cation efflux system protein); ADM97001.1 (RND efflux membrane fusion protein); ADM97002.1 (Transcriptional regulator, TetR family); ADM97003.1 (Outer membrane protein); ADM97004.1 (Cation efflux protein); macB (Putative ABC transporter, ATP-binding protein); macA (Macrolide-specific efflux protein); ADM97192.1 (Probable cog3713, mipa like outer membrane v transmembrane protein); ADM97193.1 (Phosphate regulon transcriptional regulatory protein phoB); ADM97194.1 (Sensor protein baeS); ADM97195.1 (Probable RND efflux membrane fusion protein); ADM97196.1 (RND efflux transporter); ytfH (Predicted transcriptional regulator); ADM97199.1 (Putative hemagglutinin/hemolysin-related protein); ADM97200.1 (Outer membrane protein); ADM97201.1 (Protein involved in (DEPRECATED) molecular function unknown and (DEPRE); ADM97202.1 (Protein involved in (DEPRECATED) molecular function unknown and (DEPRE); ADM97203.1 (Protein involved in (DEPRECATED) molecular function unknown, metalloen); sbmC2 (DNA gyrase inhibitory protein); ADM97207.1 (Protein involved in (OBSOLETE) ATP-binding cassette (ABC) transporter ); ADM97208.1 (Protein involved in (DEPRECATED) molecular function unknown and (DEPRE); ADM97209.1 (ABC transporter, permease protein); ADM97210.1 (Outer membrane efflux family protein); ADM97211.1 (Probable RND efflux membrane fusion protein); ADM99228.1 (Probable RND efflux membrane fusion protein); ADM99227.1 (Multidrug efflux protein); ADM99226.1 (Probable outer membrane multidrug efflux lipoprotein, OMF family precu); ADM96908.1 (Putative methyltransferase); ADM96905.1 (Acriflavin resistance protein); ADM96904.1 (Probable Co/Zn/Cd efflux system membrane fusion protein); acrA (HylD domain); acrB (Multidrug efflux system protein); ADM98087.1 (Protein involved in (DEPRECATED) molecular function unknown and (DEPRE); ADM98088.1 (Protein involved in (OBSOLETE) ATP-binding cassette (ABC) transporter ); ADM98089.1 (ABC transporter, ATP-binding protein); ADM98090.1 (Outer membrane efflux family protein); ADM98091.1 (Probable RND efflux membrane fusion protein); ybhP (Endonuclease/Exonuclease/phosphatase family protein); ybhR (YbhR); ybhS (Protein involved in (OBSOLETE) ATP-binding cassette (ABC) transporter ); ybhF (ABC transporter multidrug efflux pump, fused ATP-binding domains); ybhG (Hypothetical UPF0194 membrane protein ybhG)
Mixed, incl. Efflux transmembrane transporter activity, and HlyD family secretion protein: tolC (Protein involved in transporter activity, transport and protein transp); ADM97711.1 (Probable RND efflux membrane fusion protein); ADM97710.1 (RND multidrug efflux transporter); untM (Antimicrobial peptide ABC transporter, permease component); untA (ABC transporter, ATP-binding protein); macB (Putative ABC transporter, ATP-binding protein); macA (Macrolide-specific efflux protein); ytfH (Predicted transcriptional regulator); ADM97199.1 (Putative hemagglutinin/hemolysin-related protein); ADM97200.1 (Outer membrane protein); ADM97201.1 (Protein involved in (DEPRECATED) molecular function unknown and (DEPRE); ADM97202.1 (Protein involved in (DEPRECATED) molecular function unknown and (DEPRE); ADM97203.1 (Protein involved in (DEPRECATED) molecular function unknown, metalloen); sbmC2 (DNA gyrase inhibitory protein); ADM97207.1 (Protein involved in (OBSOLETE) ATP-binding cassette (ABC) transporter ); ADM97208.1 (Protein involved in (DEPRECATED) molecular function unknown and (DEPRE); ADM97209.1 (ABC transporter, permease protein); ADM97210.1 (Outer membrane efflux family protein); ADM97211.1 (Probable RND efflux membrane fusion protein); ADM99228.1 (Probable RND efflux membrane fusion protein); ADM99227.1 (Multidrug efflux protein); ADM99226.1 (Probable outer membrane multidrug efflux lipoprotein, OMF family precu); ADM96908.1 (Putative methyltransferase); ADM96905.1 (Acriflavin resistance protein); ADM96904.1 (Probable Co/Zn/Cd efflux system membrane fusion protein); acrA (HylD domain); acrB (Multidrug efflux system protein); ADM98087.1 (Protein involved in (DEPRECATED) molecular function unknown and (DEPRE); ADM98088.1 (Protein involved in (OBSOLETE) ATP-binding cassette (ABC) transporter ); ADM98089.1 (ABC transporter, ATP-binding protein); ADM98090.1 (Outer membrane efflux family protein); ADM98091.1 (Probable RND efflux membrane fusion protein); ybhP (Endonuclease/Exonuclease/phosphatase family protein); ybhR (YbhR); ybhS (Protein involved in (OBSOLETE) ATP-binding cassette (ABC) transporter ); ybhF (ABC transporter multidrug efflux pump, fused ATP-binding domains); ybhG (Hypothetical UPF0194 membrane protein ybhG)
Mixed, incl. Efflux transmembrane transporter activity, and RND efflux pump, membrane fusion protein, barrel-sandwich domain: tolC (Protein involved in transporter activity, transport and protein transp); ADM97711.1 (Probable RND efflux membrane fusion protein); ADM97710.1 (RND multidrug efflux transporter); untM (Antimicrobial peptide ABC transporter, permease component); untA (ABC transporter, ATP-binding protein); macB (Putative ABC transporter, ATP-binding protein); macA (Macrolide-specific efflux protein); ADM97207.1 (Protein involved in (OBSOLETE) ATP-binding cassette (ABC) transporter ); ADM97209.1 (ABC transporter, permease protein); ADM97210.1 (Outer membrane efflux family protein); ADM97211.1 (Probable RND efflux membrane fusion protein); ADM99228.1 (Probable RND efflux membrane fusion protein); ADM99227.1 (Multidrug efflux protein); ADM99226.1 (Probable outer membrane multidrug efflux lipoprotein, OMF family precu); ADM96908.1 (Putative methyltransferase); ADM96905.1 (Acriflavin resistance protein); ADM96904.1 (Probable Co/Zn/Cd efflux system membrane fusion protein); acrA (HylD domain); acrB (Multidrug efflux system protein); ADM98087.1 (Protein involved in (DEPRECATED) molecular function unknown and (DEPRE); ADM98088.1 (Protein involved in (OBSOLETE) ATP-binding cassette (ABC) transporter ); ADM98089.1 (ABC transporter, ATP-binding protein); ADM98090.1 (Outer membrane efflux family protein); ADM98091.1 (Probable RND efflux membrane fusion protein); ybhP (Endonuclease/Exonuclease/phosphatase family protein); ybhR (YbhR); ybhS (Protein involved in (OBSOLETE) ATP-binding cassette (ABC) transporter ); ybhF (ABC transporter multidrug efflux pump, fused ATP-binding domains); ybhG (Hypothetical UPF0194 membrane protein ybhG)
Mixed, incl. RND efflux pump, membrane fusion protein, barrel-sandwich domain, and Efflux transmembrane transporter activity: tolC (Protein involved in transporter activity, transport and protein transp); ADM97711.1 (Probable RND efflux membrane fusion protein); ADM97710.1 (RND multidrug efflux transporter); untM (Antimicrobial peptide ABC transporter, permease component); untA (ABC transporter, ATP-binding protein); macB (Putative ABC transporter, ATP-binding protein); macA (Macrolide-specific efflux protein); ADM97207.1 (Protein involved in (OBSOLETE) ATP-binding cassette (ABC) transporter ); ADM97209.1 (ABC transporter, permease protein); ADM97210.1 (Outer membrane efflux family protein); ADM97211.1 (Probable RND efflux membrane fusion protein); ADM99228.1 (Probable RND efflux membrane fusion protein); ADM99227.1 (Multidrug efflux protein); ADM99226.1 (Probable outer membrane multidrug efflux lipoprotein, OMF family precu); ADM96908.1 (Putative methyltransferase); ADM96905.1 (Acriflavin resistance protein); ADM96904.1 (Probable Co/Zn/Cd efflux system membrane fusion protein); acrA (HylD domain); acrB (Multidrug efflux system protein); ADM98087.1 (Protein involved in (DEPRECATED) molecular function unknown and (DEPRE); ADM98088.1 (Protein involved in (OBSOLETE) ATP-binding cassette (ABC) transporter ); ADM98089.1 (ABC transporter, ATP-binding protein); ADM98090.1 (Outer membrane efflux family protein); ADM98091.1 (Probable RND efflux membrane fusion protein)
Mixed, incl. MacB, ATP-binding domain, and MacB-like periplasmic core domain: untM (Antimicrobial peptide ABC transporter, permease component); untA (ABC transporter, ATP-binding protein); macB (Putative ABC transporter, ATP-binding protein); macA (Macrolide-specific efflux protein); ADM97207.1 (Protein involved in (OBSOLETE) ATP-binding cassette (ABC) transporter ); ADM97209.1 (ABC transporter, permease protein); ADM97210.1 (Outer membrane efflux family protein); ADM97211.1 (Probable RND efflux membrane fusion protein); ADM98087.1 (Protein involved in (DEPRECATED) molecular function unknown and (DEPRE); ADM98088.1 (Protein involved in (OBSOLETE) ATP-binding cassette (ABC) transporter ); ADM98089.1 (ABC transporter, ATP-binding protein); ADM98090.1 (Outer membrane efflux family protein); ADM98091.1 (Probable RND efflux membrane fusion protein)
MacB, ATP-binding domain, and MacB-like periplasmic core domain: untM (Antimicrobial peptide ABC transporter, permease component); untA (ABC transporter, ATP-binding protein); macB (Putative ABC transporter, ATP-binding protein); macA (Macrolide-specific efflux protein); ADM97207.1 (Protein involved in (OBSOLETE) ATP-binding cassette (ABC) transporter ); ADM97209.1 (ABC transporter, permease protein); ADM97210.1 (Outer membrane efflux family protein); ADM97211.1 (Probable RND efflux membrane fusion protein)
Mixed, incl. ABC transporter, lipoprotein release, LolD-like, and MacB-like periplasmic core domain: ADM98087.1 (Protein involved in (DEPRECATED) molecular function unknown and (DEPRE); ADM98088.1 (Protein involved in (OBSOLETE) ATP-binding cassette (ABC) transporter ); ADM98089.1 (ABC transporter, ATP-binding protein); ADM98090.1 (Outer membrane efflux family protein); ADM98091.1 (Probable RND efflux membrane fusion protein)
Hydrophobe/amphiphile efflux-1 HAE1, and RND efflux pump, membrane fusion protein: tolC (Protein involved in transporter activity, transport and protein transp); ADM97711.1 (Probable RND efflux membrane fusion protein); ADM97710.1 (RND multidrug efflux transporter); ADM99228.1 (Probable RND efflux membrane fusion protein); ADM99227.1 (Multidrug efflux protein); ADM99226.1 (Probable outer membrane multidrug efflux lipoprotein, OMF family precu); ADM96908.1 (Putative methyltransferase); ADM96905.1 (Acriflavin resistance protein); ADM96904.1 (Probable Co/Zn/Cd efflux system membrane fusion protein); acrA (HylD domain); acrB (Multidrug efflux system protein)
Hydrophobe/amphiphile efflux-1 HAE1, and RND efflux system, outer membrane lipoprotein, NodT: ADM97711.1 (Probable RND efflux membrane fusion protein); ADM97710.1 (RND multidrug efflux transporter); ADM99228.1 (Probable RND efflux membrane fusion protein); ADM99227.1 (Multidrug efflux protein); ADM99226.1 (Probable outer membrane multidrug efflux lipoprotein, OMF family precu)
ABC-2 family transporter protein, and Endonuclease/Exonuclease/phosphatase family: ybhP (Endonuclease/Exonuclease/phosphatase family protein); ybhR (YbhR); ybhS (Protein involved in (OBSOLETE) ATP-binding cassette (ABC) transporter ); ybhF (ABC transporter multidrug efflux pump, fused ATP-binding domains); ybhG (Hypothetical UPF0194 membrane protein ybhG)
HlyD family secretion protein, and Outer membrane efflux protein: ADM97199.1 (Putative hemagglutinin/hemolysin-related protein); ADM97200.1 (Outer membrane protein); ADM97201.1 (Protein involved in (DEPRECATED) molecular function unknown and (DEPRE); ADM97202.1 (Protein involved in (DEPRECATED) molecular function unknown and (DEPRE); ADM97203.1 (Protein involved in (DEPRECATED) molecular function unknown, metalloen)
Mixed, incl. Regulation of carbohydrate metabolic process, and RNA polymerase sigma-70 like: rpoE (RNA polymerase, sigma 24 (sigma E) factor); rseA (Anti-sigma factor); rseB (Anti-sigma factor); rseC (RseC protein involved in reduction of the SoxR iron-sulfur cluster); ADM99584.1 (Protein involved in (DEPRECATED) molecular function unknown and (DEPRE)
Mixed, incl. AcrB/AcrD/AcrF family, and RND efflux pump, membrane fusion protein: ADM96999.1 (Putative short-chain dehydrogenase/reductase); ADM97000.1 (Cation efflux system protein); ADM97001.1 (RND efflux membrane fusion protein); ADM97002.1 (Transcriptional regulator, TetR family); ADM97003.1 (Outer membrane protein); ADM97004.1 (Cation efflux protein); ADM97192.1 (Probable cog3713, mipa like outer membrane v transmembrane protein); ADM97193.1 (Phosphate regulon transcriptional regulatory protein phoB); ADM97194.1 (Sensor protein baeS); ADM97195.1 (Probable RND efflux membrane fusion protein); ADM97196.1 (RND efflux transporter)
Mixed, incl. RND efflux system, outer membrane lipoprotein, NodT, and AcrB/AcrD/AcrF family: ADM96999.1 (Putative short-chain dehydrogenase/reductase); ADM97000.1 (Cation efflux system protein); ADM97001.1 (RND efflux membrane fusion protein); ADM97002.1 (Transcriptional regulator, TetR family); ADM97003.1 (Outer membrane protein)
Mixed, incl. MltA-interacting MipA, and AcrB/AcrD/AcrF family: ADM97192.1 (Probable cog3713, mipa like outer membrane v transmembrane protein); ADM97193.1 (Phosphate regulon transcriptional regulatory protein phoB); ADM97194.1 (Sensor protein baeS); ADM97195.1 (Probable RND efflux membrane fusion protein); ADM97196.1 (RND efflux transporter)
Galactose metabolic process: ADM97582.1 (Protein involved in (DEPRECATED) molecular function unknown and (DEPRE); galM (Aldose 1-epimerase); galK (Galactokinase); galT (Galactose-1-phosphate uridylyltransferase); galE (UDP-glucose-4-epimerase)
Mixed, incl. MMPL family, and Sugar (and other) transporter: baeR (BaeR is phosphorylated by the sensor-histidine kinase BaeS in response); baeS (Sensory histidine kinase in two-component regulatory system with BaeR); yegB (Putative transport protein); mdtC (Multidrug efflux system, subunit C); yegN (Acriflavin resistance plasma membrane protein); mdtA (Multidrug efflux system, subunit A)
Mixed, incl. Drug resistance transporter EmrB-like, and MarR-type HTH domain: slyB (Outer membrane lipoprotein); yjjA (Putative glycoprotein/receptor); ADM97746.1 (Right origin-binding protein); ADM97745.1 (Inner membrane component of tripartite multidrug resistance system); ADM97744.1 (Membrane fusion component of tripartite multidrug resistance system); ADM97743.1 (Multiple antibiotic resistance protein marR); emrB (Inner membrane component of tripartite multidrug resistance system); emrA (Membrane fusion component of tripartite multidrug resistance system); mprA (DNA-binding transcriptional repressor of microcin B17 synthesis and mu); ygaH (Putative membrane protein); ygaZ (Putative amino acid transporter); ygaY (MFS permease protein); ADM99775.1 (Protein involved in (DEPRECATED) molecular function unknown and (DEPRE); proX (Glycine betaine transporter subunit); proW (Glycine betaine transporter subunit); proV (Glycine/Betaine L-Proline transport ATP-binding protein); ADM96945.1 (Multidrug resistance protein B); ADM96946.1 (Membrane fusion component of tripartite multidrug resistance system); ADM96947.1 (Transcriptional regulator, MarR family); ybiS (Protein ybiS precursor); ADM96949.1 (Protein involved in (DEPRECATED) molecular function unknown and (DEPRE); ADM97747.1 (Protein involved in (DEPRECATED) molecular function unknown and (DEPRE)
Mixed, incl. Drug resistance transporter EmrB-like, and Helix_turn_helix multiple antibiotic resistance protein: yjjA (Putative glycoprotein/receptor); ADM97746.1 (Right origin-binding protein); ADM97745.1 (Inner membrane component of tripartite multidrug resistance system); ADM97744.1 (Membrane fusion component of tripartite multidrug resistance system); ADM97743.1 (Multiple antibiotic resistance protein marR); ADM96945.1 (Multidrug resistance protein B); ADM96946.1 (Membrane fusion component of tripartite multidrug resistance system); ADM96947.1 (Transcriptional regulator, MarR family); ybiS (Protein ybiS precursor); ADM96949.1 (Protein involved in (DEPRECATED) molecular function unknown and (DEPRE); ADM97747.1 (Protein involved in (DEPRECATED) molecular function unknown and (DEPRE)
Mixed, incl. Drug resistance transporter EmrB-like, and Cation efflux system protein CusB, domain 1: yjjA (Putative glycoprotein/receptor); ADM97746.1 (Right origin-binding protein); ADM97745.1 (Inner membrane component of tripartite multidrug resistance system); ADM97744.1 (Membrane fusion component of tripartite multidrug resistance system); ADM97743.1 (Multiple antibiotic resistance protein marR); ADM97747.1 (Protein involved in (DEPRECATED) molecular function unknown and (DEPRE)
Mixed, incl. L,D-transpeptidase C-terminal domain, and Membrane fusion protein, biotin-lipoyl like domain: ADM96945.1 (Multidrug resistance protein B); ADM96946.1 (Membrane fusion component of tripartite multidrug resistance system); ADM96947.1 (Transcriptional regulator, MarR family); ybiS (Protein ybiS precursor); ADM96949.1 (Protein involved in (DEPRECATED) molecular function unknown and (DEPRE)
